Organism: Ceratophyllum demersum
Source: MapMan bin assignment (PLAZA 5.0)

Genes assigned to this bin (2):
- CDE10G0582
- CDE10G0729

MapMan bin: RNA processing > pre-mRNA splicing > U2-type-intron-specific major spliceosome > U4/U6 U5 small nuclear ribonucleoprotein particle (snRNP) > protein factor (PRPF3)
Identifier: 16.2.1.5.3
Parent bin: RNA processing > pre-mRNA splicing > U2-type-intron-specific major spliceosome > U4/U6 U5 small nuclear ribonucleoprotein particle (snRNP)
